Lipoate biosynthesis in Gracilibacillus salitolerans SCU50

Genome GCF_009650095.1 (Bacilli); 2 of 3 orthologous groups present.

- LipA, Lipoate synthase (COG0320; EC 2.8.1.8): GI584_RS15765 (WP_100359821.1, 315 aa)
- LplA, Lipoate-protein ligase A (COG0095; EC 6.3.1.20): GI584_RS15760 (WP_100359822.1, 272 aa), GI584_RS17300 (WP_100359544.1, 331 aa), GI584_RS21125 (WP_153792526.1, 273 aa)
Not found in this genome: LipB (COG0321)
